# Protein modification > cysteine disulfide formation > chloroplast > protein disulfide isomerase (SCO2/CYO1)

Organism: Citrus clementina
Source: MapMan bin assignment (PLAZA 5.0)

Genes assigned to this bin (1):
- LOC18034187 (protein disulfide-isomerase SCO2)

Identifier: 18.12.2.3
Parent bin: Protein modification > cysteine disulfide formation > chloroplast
